Biosynthesis of various plant secondary metabolites - Pandoraea vervacti
KEGG pathway pve00999
Organism: Pandoraea vervacti (Prokaryotes > Bacteria > Betaproteobacteria > Pandoraea)
Projected from a reference pathway through KEGG orthologs, so not all of it need apply to this organism.
Class: Metabolism > Biosynthesis of other secondary metabolites

## Reactions
L-Methionine => S-Adenosyl-L-methionine. Orthophosphate + Diphosphate + S-Adenosyl-L-methionine <=> ATP + L-Methionine + H2O (R00177, EC 2.5.1.6). Catalysed by S-adenosylmethionine synthetase: UC34_01240.
cis-beta-D-Glucosyl-2-hydroxycinnamate => cis-2-Hydroxycinnamate. cis-beta-D-Glucosyl-2-hydroxycinnamate + H2O <=> cis-2-Hydroxycinnamate + D-Glucose (R04998, EC 3.2.1.21). Catalysed by beta-glucosidase: UC34_03930.
3-Dehydroshikimate => 3,5-Dehydroshikimate. 3-Dehydroshikimate + NADP+ <=> 3,5-Dehydroshikimate + NADPH + H+ (R12885, EC 1.1.1.25). Catalysed by shikimate dehydrogenase: UC34_21460.
